Enterococcus durans VIT3

Carbohydrate-active enzymes of this genome, by CAZy family (locus or protein name [GenBank protein]).
Taxonomy ID: 53345
Lineage: cellular organisms; Bacteria; Bacillati; Bacillota; Bacilli; Lactobacillales; Enterococcaceae; Enterococcus
Glycoside Hydrolases (GH) in 38 proteins; GlycosylTransferases (GT) in 25 proteins; Carbohydrate Esterases (CE) in 1 proteins; Auxiliary Activitys (AA) in 3 proteins; Carbohydrate-Binding Modules (CBM) in 16 proteins

GH1 (5): U8517_14315 (LacG) [WVT91261.1]; U8517_04695 [WVT92209.1]; U8517_12105 [WVT90962.1]; U8517_02790 [WVT91914.1]; U8517_10350 [WVT90709.1]
GH2 (1): U8517_06875 (fragment) [WVT92565.1]
GH3 (1): U8517_08150 [WVT90375.1]
GH4 (1): U8517_04690 [WVT92208.1]
GH13 (2): U8517_07935 [WVT92744.1]; U8517_01910 (TreC) [WVT91784.1]
GH18 (1): U8517_11830 [WVT90918.1]
GH18+CBM12 (1): U8517_10910 [WVT90778.1]
GH23 (2): U8517_15695 [WVT91473.1]; U8517_10175 [WVT90683.1]
GH35 (1): U8517_04950 [WVT92254.1]
GH36 (1): U8517_06870 [WVT92564.1]
GH38 (1): U8517_13595 (fragment) [WVT91168.1]
GH42 (2): U8517_06750 (fragment) [WVT92554.1]; U8517_06765 [WVT92555.1]
GH43+CBM91 (1): U8517_13550 [WVT91161.1]
GH65 (1): U8517_14635 [WVT91314.1]
GH73 (2): U8517_16055 [WVT92998.1]; U8517_15470 [WVT91437.1]
GH73+CBM50 (1): U8517_08655 [WVT90452.1]
GH73+CBM50+CBM50+CBM50+CBM50 (1): U8517_01365 [WVT91700.1]
GH76 (1): U8517_10305 [WVT90701.1]
GH78 (1): U8517_02125 [WVT91816.1]
GH92 (1): U8517_13615 [WVT91171.1]
GH123 (1): U8517_12300 [WVT90987.1]
GH125 (1): U8517_13605 [WVT91169.1]
GH170 (3): U8517_08760 [WVT90470.1]; U8517_12010 [WVT90947.1]; U8517_12180 [WVT90970.1]
GHnc (4): U8517_05680 [WVT92375.1]; U8517_12825 [WVT91056.1]; U8517_07330 [WVT92646.1]; U8517_13880 [WVT91205.1]
GT1 (2): U8517_04870 (PssE) [WVT92238.1]; U8517_04865 (PssD) [WVT92237.1]
GT2 (7): U8517_11140 [WVT90817.1]; U8517_11205 [WVT90828.1]; U8517_14470 [WVT91286.1]; U8517_11215 [WVT90830.1]; U8517_01475 [WVT91717.1]; U8517_04880 [WVT92240.1]; U8517_12710 [WVT91038.1]
GT2+GT2 (1): U8517_11155 [WVT90819.1]
GT4 (5): U8517_04900 [WVT92244.1]; U8517_04875 (fragment) [WVT92239.1]; U8517_10815 [WVT90763.1]; U8517_11135 [WVT90816.1]; U8517_10810 [WVT90762.1]
GT8 (2): U8517_07480 [WVT92671.1]; U8517_07485 [WVT92672.1]
GT14 (1): U8517_11130 [WVT90815.1]
GT28 (1): U8517_11405 (MurG) [WVT90855.1]
GT32 (1): U8517_04895 [WVT92243.1]
GT51 (2): U8517_08615 [WVT90445.1]; U8517_13580 [WVT91165.1]
GT119 (2): U8517_07645 (fragment) [WVT92697.1]; U8517_12680 [WVT91033.1]
GTnc (1): U8517_11210 [WVT90829.1]
CE9 (1): U8517_09530 (NagA) [WVT90583.1]
AA10 (2): U8517_02980 [WVT91947.1]; U8517_10905 [WVT90777.1]
AA10+CBM12 (1): U8517_14825 [WVT91340.1]
CBM5 (3): U8517_03585 (fragment) [WVT92786.1]; U8517_03600 [WVT92787.1]; U8517_03580 [WVT92034.1]
CBM16 (1): U8517_06435 [WVT92502.1]
CBM32 (1): U8517_03640 (fragment) [WVT92788.1]
CBM34+GH13 (1): U8517_07750 [WVT92712.1]
CBM50 (5): U8517_13160 [WVT91103.1]; U8517_16800 [WVT92951.1]; U8517_09585 [WVT90592.1]; U8517_08980 [WVT90503.1]; U8517_10020 [WVT90661.1]